# Protein homeostasis > ubiquitin-proteasome system > 26S proteasome > 19S regulatory particle > non-ATPase components > regulatory component RPN8

Organism: Daucus carota
Source: MapMan bin assignment (PLAZA 5.0)

Genes assigned to this bin (2):
- DCAR_015448
- DCAR_028822

Identifier: 19.2.5.2.2.7
Parent bin: Protein homeostasis > ubiquitin-proteasome system > 26S proteasome > 19S regulatory particle > non-ATPase components
